# Oxidative phosphorylation - Amycolatopsis bartoniae
KEGG pathway abar00190
Organism: Amycolatopsis bartoniae (Prokaryotes > Bacteria > Actinomycetota > Amycolatopsis)
Derived from the reference map by orthology, which does not show that the pathway is active here.
Class: Metabolism > Energy metabolism

[Reactions]
  Succinate + Quinone => Fumarate + Hydroquinone. Quinone + Succinate <=> Hydroquinone + Fumarate (R02164, EC 1.3.5.1). Catalysed by succinate dehydrogenase flavoprotein subunit: sdhA (AMYBAR_000769), AMYBAR_005746; succinate dehydrogenase iron-sulfur subunit: AMYBAR_000768, AMYBAR_005745; succinate dehydrogenase cytochrome b subunit: sdhC (AMYBAR_000771); succinate dehydrogenase membrane anchor subunit: AMYBAR_000770.
  Ubiquinone + NADH + H+ => Ubiquinol + NAD+. Ubiquinone + NADH + H+ + 4 H+ <=> Ubiquinol + NAD+ + 4 H+ (R11945, EC 7.1.1.2). Catalysed by NADH-quinone oxidoreductase subunit A: AMYBAR_000472; NADH-quinone oxidoreductase subunit B: AMYBAR_000473; NADH-quinone oxidoreductase subunit C: AMYBAR_000474; NADH-quinone oxidoreductase subunit D: AMYBAR_000475; NADH-quinone oxidoreductase subunit E: nuoE (AMYBAR_000476); NADH-quinone oxidoreductase subunit F: nuoF (AMYBAR_000477); NADH-quinone oxidoreductase subunit G: AMYBAR_000478; NADH-quinone oxidoreductase subunit H: nuoH (AMYBAR_000479); NADH-quinone oxidoreductase subunit I: nuoI (AMYBAR_000480); NADH-quinone oxidoreductase subunit J: AMYBAR_000481; NADH-quinone oxidoreductase subunit K: nuoK (AMYBAR_000482); NADH-quinone oxidoreductase subunit L: nuoL (AMYBAR_000483); NADH-quinone oxidoreductase subunit M: AMYBAR_000484; NADH-quinone oxidoreductase subunit N: nuoN (AMYBAR_000485).

[Other genes on the map]
  AMYBAR_001212: NAD(P)/FAD-dependent oxidoreductase [K03885; EC 1.6.5.9]
  AMYBAR_004551: FAD-dependent oxidoreductase [K03885; EC 1.6.5.9]
  AMYBAR_004767: FAD-dependent oxidoreductase [K03885; EC 1.6.5.9]
  AMYBAR_006468: NAD(P)/FAD-dependent oxidoreductase [K03885; EC 1.6.5.9]
  AMYBAR_005853: ubiquinol-cytochrome c reductase iron-sulfur subunit [K03890; EC 7.1.1.8]
  AMYBAR_002661: cytochrome bc complex cytochrome b subunit [K03891; EC 7.1.1.8]
  AMYBAR_003423: cytochrome bc complex cytochrome b subunit [K03891; EC 7.1.1.8]
  AMYBAR_005852: cytochrome bc complex cytochrome b subunit [K03891; EC 7.1.1.8]
  AMYBAR_005854: cytochrome c [K03889; EC 7.1.1.8]
  AMYBAR_004232: heme o synthase [K02257; EC 2.5.1.141]
  AMYBAR_005859: cytochrome c oxidase subunit 4 [K27109; EC 7.1.1.9]
  AMYBAR_005855: heme-copper oxidase subunit III [K02276; EC 7.1.1.9]
  ctaD (AMYBAR_001353): (GenBank) cytochrome c oxidase subunit I [K02274; EC 7.1.1.9]
  ctaD (AMYBAR_002160): (GenBank) cytochrome c oxidase subunit I [K02274; EC 7.1.1.9]
  AMYBAR_003420: cbb3-type cytochrome c oxidase subunit I [K02274; EC 7.1.1.9]
  ctaD (AMYBAR_003468): (GenBank) cytochrome c oxidase subunit I [K02274; EC 7.1.1.9]
  AMYBAR_003419: cytochrome c oxidase subunit II [K02275; EC 7.1.1.9]
  AMYBAR_005860: cytochrome c oxidase subunit II [K02275; EC 7.1.1.9]
  AMYBAR_004214: COX15/CtaA family protein [K02259; EC 1.17.99.9]
  AMYBAR_000133: cytochrome ubiquinol oxidase subunit I [K00425; EC 7.1.1.7]
  AMYBAR_005052: cytochrome ubiquinol oxidase subunit I [K00425; EC 7.1.1.7]
  cydB (AMYBAR_000134): (GenBank) cytochrome d ubiquinol oxidase subunit II [K00426; EC 7.1.1.7]
  AMYBAR_005051: cytochrome d ubiquinol oxidase subunit II [K00426; EC 7.1.1.7]
  atpA (AMYBAR_001311): (GenBank) F0F1 ATP synthase subunit alpha [K02111; EC 7.1.2.2, 7.2.2.1]
  atpD (AMYBAR_001313): (GenBank) F0F1 ATP synthase subunit beta [K02112; EC 7.1.2.2, 7.2.2.1]
  AMYBAR_001312: F0F1 ATP synthase subunit gamma [K02115]
  AMYBAR_001310: F0F1 ATP synthase subunit delta [K02113]
  AMYBAR_001314: F0F1 ATP synthase subunit epsilon [K02114]
  atpB (AMYBAR_001307): (GenBank) F0F1 ATP synthase subunit A [K02108]
  AMYBAR_001309: F0F1 ATP synthase subunit B [K02109]
  AMYBAR_001308: ATP F0F1 synthase subunit C [K02110]
  AMYBAR_006945: inorganic diphosphatase [K01507; EC 3.6.1.1]
  AMYBAR_001512: RNA degradosome polyphosphate kinase [K00937; EC 2.7.4.1]

[Modules complete in this genome]
  NADH:quinone oxidoreductase, prokaryotes (M00144)
  Succinate dehydrogenase, prokaryotes (M00149)
  Cytochrome bc1 complex respiratory unit (M00151)
  Cytochrome c oxidase, prokaryotes (M00155)
  F-type ATPase, prokaryotes and chloroplasts (M00157)
